Organism: Leeuwenhoekiella blandensis MED217. Proteins placed by automatic annotation (unreviewed entries).

Sub-pathway: L-homocysteine from O-succinyl-L-homoserine
Step 1 of 1. Genes: metZ (MED217_02045, A3XKN0)
  O-succinyl-L-homoserine + hydrogen sulfide = L-homocysteine + succinate [RHEA:27826]

Sub-pathway: L-homoserine from L-aspartate
Step 1 of 3: aspartate kinase (EC 2.7.2.4). Genes: MED217_17500 (A3XH83), MED217_17335 (A3XHB5)
  L-aspartate + ATP = 4-phospho-L-aspartate + ADP [RHEA:23776]
Step 1 of 3: aspartate kinase (EC 2.7.2.4); homoserine dehydrogenase (EC 1.1.1.3). Genes: MED217_02035 (A3XKM8), MED217_11154 (A3XM14)
  L-aspartate + ATP = 4-phospho-L-aspartate + ADP [RHEA:23776]
  L-homoserine + NAD(+) = L-aspartate 4-semialdehyde + NADH + H(+) [RHEA:15757]
  L-homoserine + NADP(+) = L-aspartate 4-semialdehyde + NADPH + H(+) [RHEA:15761]
Step 2 of 3: aspartate-semialdehyde dehydrogenase (EC 1.2.1.11). Genes: asd (MED217_18661, A3XRC8)
  L-aspartate 4-semialdehyde + phosphate + NADP(+) = 4-phospho-L-aspartate + NADPH + H(+) [RHEA:24284]

Sub-pathway: L-methionine from L-homocysteine (MetH route)
Step 1 of 1: methionine synthase (EC 2.1.1.13). Genes: MED217_02100 (A3XKL5)
  (6S)-5-methyl-5,6,7,8-tetrahydrofolate + L-homocysteine = (6S)-5,6,7,8-tetrahydrofolate + L-methionine [RHEA:11172]

Pathway: L-methionine biosynthesis via de novo pathway (amino-acid biosynthesis) in Leeuwenhoekiella blandensis MED217.
